Alginate biosynthesis in Candidatus Entotheonella factor

Class: Glycan biosynthesis. Proteins placed by automatic annotation (unreviewed entries).

Other members. Genes: ETSY1_24705 (W4LFP7)
